DTTP biosynthesis in Streptomyces botrytidirepellens

Class: Pyrimidine metabolism. Proteins placed by automatic annotation (unreviewed entries).

Member: thymidylate synthase (FAD) (EC 2.1.1.148). Genes: thyX (EEJ42_18230, A0A3M8W5N9)
  dUMP + (6R)-5,10-methylene-5,6,7,8-tetrahydrofolate + NADPH + H(+) = dTMP + (6S)-5,6,7,8-tetrahydrofolate + NADP(+) [RHEA:29043]
